Organism: Candidatus Arthromitus SFB-mouse-Japan, genome GCF_000270205.1 (Clostridia); 4 of 37 orthologous groups of one pathway present.

- MltE, Lytic murein transglycosylase or regulatory protein (may contain LysM/invasin domain), includes type III secretion system proteins IagB/IpgF/YsaH (COG0741): SFBM_RS01405 (WP_005807226.1, 183 aa), SFBM_RS05565 (WP_005805682.1, 214 aa)
- SctL, Flagellar biosynthesis/Type III secretion system stator protein FliH/YscL/OrgB/HrpE, SctL family (COG1317): SFBM_RS04965 (WP_005805924.1, 270 aa)
- SctN, Flagellar biosynthesis/Type III secretion system ATPase FliI/YscN/InvC/EscN, SctN family (COG1157): SFBM_RS04960 (WP_014017978.1, 437 aa)
- SctQ, Flagellar biosynthesis/Type III secretion system protein FliN/YscQ/SpaO/HrcQ, SctQ family (COG1886): SFBM_RS03035 (WP_007440009.1, 358 aa)
Not found in this genome: FlgN (COG3418), LcrH (COG6021), LcrQ (COG6030), SctA (COG6009), SctB (COG6010), SctD (COG6011), SctE (COG5613), SctF (COG6012), SctG (COG3126), SctI (COG6013), SctJ (COG4669), SctK (COG6014), SctO (COG6015), SctP (COG6016), SctR (COG4790), SctS (COG4794), SctT (COG4791), SctU (COG4792), SctV (COG4789), SctW (COG6017), SycN (COG6023), TyeA (COG6024), YlqH (COG2257), YopE (COG6025), YopH (COG5599), YopM (COG4886), YopP (COG6026), YopR (COG6028), YopT (COG6029), YscB (COG6020), YscE (COG6019), YscG (COG6018), YscX (COG6022)

Pathway or system: Type III secretion system.
